Porphyrin metabolism - Entomomonas sp. E2T0
KEGG pathway ento00860
Organism: Entomomonas sp. E2T0 (Prokaryotes > Bacteria > other Gammaproteobacteria > Entomomonas)
Genes are placed on KEGG's reference pathway by orthology. The organism may not use every step.
Only part of this genome's gene assignments is listed here.
Class: Metabolism > Metabolism of cofactors and vitamins

Cobalamin biosynthesis, cobyrinate a,c-diamide => cobalamin (module M00122, complete in this genome)
1. Cob(II)yrinate a,c diamide => Adenosyl cobyrinate a,c diamide. Reaction R12184.
2. Adenosyl cobyrinate a,c diamide => Adenosyl cobyrinate hexaamide. Reaction R05225.
3. Adenosyl cobyrinate hexaamide => Adenosyl cobinamide. ATP + Adenosyl cobyrinate hexaamide + (R)-1-Aminopropan-2-ol <=> ADP + Orthophosphate + Adenosyl cobinamide (R07302, EC 6.3.1.10). Catalysed by adenosylcobinamide-phosphate synthase: cbiB (MTZ49_08565).
4. Adenosyl cobinamide => Adenosyl cobinamide phosphate. Adenosyl cobinamide + ATP <=> Adenosyl cobinamide phosphate + ADP (R05221, EC 2.7.1.156). Catalysed by adenosylcobinamide kinase / adenosylcobinamide-phosphate guanylyltransferase: cobU (MTZ49_08665). Alternatively: Adenosyl cobinamide + GTP <=> Adenosyl cobinamide phosphate + GDP (R06558, EC 2.7.1.156). Catalysed by adenosylcobinamide kinase / adenosylcobinamide-phosphate guanylyltransferase: cobU.
  Alternative to steps 3-4: Adenosyl cobyrinate hexaamide => Adenosyl cobinamide phosphate. Adenosyl cobyrinate hexaamide + D-1-Aminopropan-2-ol O-phosphate + ATP <=> Adenosyl cobinamide phosphate + ADP + Orthophosphate (R06529, EC 6.3.1.10). Catalysed by adenosylcobinamide-phosphate synthase: cbiB.
5. Adenosyl cobinamide phosphate => Adenosine-GDP-cobinamide. Adenosyl cobinamide phosphate + GTP <=> Adenosine-GDP-cobinamide + Diphosphate (R05222, EC 2.7.7.62). Catalysed by adenosylcobinamide kinase / adenosylcobinamide-phosphate guanylyltransferase: cobU.
6. New starting compound: Dimethylbenzimidazole => N1-(5-Phospho-alpha-D-ribosyl)-5,6-dimethylbenzimidazole. Nicotinate D-ribonucleotide + Dimethylbenzimidazole <=> Nicotinate + N1-(5-Phospho-alpha-D-ribosyl)-5,6-dimethylbenzimidazole + H+ (R04148, EC 2.4.2.21). Catalysed by nicotinate-nucleotide--dimethylbenzimidazole phosphoribosyltransferase: cobT (MTZ49_08670).
7. N1-(5-Phospho-alpha-D-ribosyl)-5,6-dimethylbenzimidazole => alpha-Ribazole. N1-(5-Phospho-alpha-D-ribosyl)-5,6-dimethylbenzimidazole + H2O <=> alpha-Ribazole + Orthophosphate (R04594, EC 3.1.3.73). Catalysed by alpha-ribazole phosphatase: cobC (MTZ49_08680).
8. Adenosine-GDP-cobinamide + alpha-Ribazole => Cobamide coenzyme. Reaction R05223.

Heme biosynthesis, plants and bacteria, glutamate => heme (module M00121, partly present)
1. L-Glutamate => L-Glutamyl-tRNA(Glu). tRNA(Glu) + L-Glutamate + ATP <=> L-Glutamyl-tRNA(Glu) + Diphosphate + AMP (R05578, EC 6.1.1.17). Catalysed by glutamyl-tRNA synthetase: gltX (MTZ49_02300).
2. L-Glutamyl-tRNA(Glu) => (S)-4-Amino-5-oxopentanoate. Reaction R04109.
3. (S)-4-Amino-5-oxopentanoate => 5-Aminolevulinate. Reaction R02272.
4. 5-Aminolevulinate => Porphobilinogen. 2 5-Aminolevulinate <=> Porphobilinogen + 2 H2O (R00036, EC 4.2.1.24). Catalysed by porphobilinogen synthase: hemB (MTZ49_06165).
5. Porphobilinogen => Hydroxymethylbilane. 4 Porphobilinogen + H2O <=> Hydroxymethylbilane + 4 Ammonia (R00084, EC 2.5.1.61). Catalysed by hydroxymethylbilane synthase: hemC (MTZ49_06405).
6. Hydroxymethylbilane => Uroporphyrinogen III. Reaction R03165.
7. Uroporphyrinogen III => Coproporphyrinogen III. Uroporphyrinogen III <=> Coproporphyrinogen III + 4 CO2 (R03197, EC 4.1.1.37). Catalysed by uroporphyrinogen decarboxylase: hemE (MTZ49_04545).
8. Coproporphyrinogen III => Protoporphyrinogen IX. Coproporphyrinogen III + Oxygen <=> Protoporphyrinogen IX + 2 CO2 + 2 H2O (R03220, EC 1.3.3.3). Catalysed by coproporphyrinogen III oxidase: hemF (MTZ49_03190).
9. Protoporphyrinogen IX => Protoporphyrin. Protoporphyrinogen IX + 3 Quinone <=> Protoporphyrin + 3 Hydroquinone (R09489, EC 1.3.5.3). Catalysed by menaquinone-dependent protoporphyrinogen oxidase: hemG (MTZ49_11810), hemG (MTZ49_12755).
10. Protoporphyrin => Heme. Protoporphyrin + Fe2+ <=> Heme + 2 H+ (R00310, EC 4.98.1.1). Catalysed by protoporphyrin/coproporphyrin ferrochelatase: hemH (MTZ49_08960).

Siroheme biosynthesis, glutamyl-tRNA => siroheme (module M00846, partly present)
1. L-Glutamyl-tRNA(Glu) => (S)-4-Amino-5-oxopentanoate. Reaction R04109.
2. (S)-4-Amino-5-oxopentanoate => 5-Aminolevulinate. Reaction R02272.
3. 5-Aminolevulinate => Porphobilinogen. Reaction R00036 (hemB), as in step 4 of module M00121.
4. Porphobilinogen => Hydroxymethylbilane. Reaction R00084 (hemC), as in step 5 of module M00121.
5. Hydroxymethylbilane => Uroporphyrinogen III. Reaction R03165.
6. Uroporphyrinogen III => Precorrin 2. 2 S-Adenosyl-L-methionine + Uroporphyrinogen III <=> 2 S-Adenosyl-L-homocysteine + Precorrin 2 (R03194, EC 2.1.1.107). Catalysed by uroporphyrin-III C-methyltransferase / precorrin-2 dehydrogenase / sirohydrochlorin ferrochelatase: cysG (MTZ49_11795); uroporphyrin-III C-methyltransferase: cobA (MTZ49_08610).
7. Precorrin 2 => Sirohydrochlorin. Precorrin 2 + NAD+ <=> Sirohydrochlorin + NADH + H+ (R03947, EC 1.3.1.76). Catalysed by uroporphyrin-III C-methyltransferase / precorrin-2 dehydrogenase / sirohydrochlorin ferrochelatase: cysG.
8. Sirohydrochlorin => Siroheme. Siroheme + 2 H+ <=> Fe2+ + Sirohydrochlorin (R02864, EC 4.99.1.4). Catalysed by uroporphyrin-III C-methyltransferase / precorrin-2 dehydrogenase / sirohydrochlorin ferrochelatase: cysG.

Further reactions
  Cobalt-factor III => Cobalt-precorrin 4. S-Adenosyl-L-methionine + Cobalt-factor III + Reduced acceptor <=> S-Adenosyl-L-homocysteine + Cobalt-precorrin 4 + Acceptor (R11580, EC 2.1.1.272). Catalysed by precorrin-3B C17-methyltransferase / cobalt-factor III methyltransferase: cobJ (MTZ49_08600).
  Cobalt-precorrin 5A => Cobalt-precorrin 5B. Cobalt-precorrin 5A + H2O <=> Cobalt-precorrin 5B + Acetaldehyde (R07772, EC 3.7.1.12). Catalysed by cobalt-precorrin 5A hydrolase: cbiG (MTZ49_08595).
  Cobalt-precorrin 5B => Cobalt-precorrin 6. Cobalt-precorrin 5B + S-Adenosyl-L-methionine <=> Cobalt-precorrin 6 + S-Adenosyl-L-homocysteine (R07773, EC 2.1.1.195). Catalysed by cobalt-precorrin-5B (C1)-methyltransferase: cbiD (MTZ49_08575).
  Cobalt-precorrin 6 => Cobalt-dihydro-precorrin 6. Cobalt-precorrin 6 + NADH + H+ <=> Cobalt-dihydro-precorrin 6 + NAD+ (R05812, EC 1.3.1.106). Catalysed by precorrin-6A/cobalt-precorrin-6A reductase: cobK (MTZ49_08605).
  Cobalt-dihydro-precorrin 6 => Cobalt-precorrin 7. Cobalt-dihydro-precorrin 6 + S-Adenosyl-L-methionine <=> Cobalt-precorrin 7 + S-Adenosyl-L-homocysteine + CO2 (R07774, EC 2.1.1.196). Catalysed by cobalt-precorrin-6B (C15)-methyltransferase: MTZ49_08585.
  Precorrin 3B => Precorrin 4. S-Adenosyl-L-methionine + Precorrin 3B <=> S-Adenosyl-L-homocysteine + Precorrin 4 (R05180, EC 2.1.1.131). Catalysed by precorrin-3B C17-methyltransferase / cobalt-factor III methyltransferase: cobJ.
  Precorrin 6X => Precorrin 6Y. Precorrin 6Y + NADP+ <=> Precorrin 6X + NADPH + H+ (R05150, EC 1.3.1.54). Catalysed by precorrin-6A/cobalt-precorrin-6A reductase: cobK.
  Coproporphyrin III => Fe-coproporphyrin III. Fe-coproporphyrin III + 2 H+ <=> Coproporphyrin III + Fe2+ (R11329, EC 4.99.1.9). Catalysed by protoporphyrin/coproporphyrin ferrochelatase: hemH.
  Glycine => 5-Aminolevulinate. Succinyl-CoA + Glycine <=> 5-Aminolevulinate + CoA + CO2 (R00830, EC 2.3.1.37). Catalysed by 5-aminolevulinate synthase: hemA (MTZ49_14905).
  Uroporphyrinogen I => Coproporphyrinogen I. Uroporphyrinogen I <=> Coproporphyrinogen I + 4 CO2 (R04972, EC 4.1.1.37). Catalysed by uroporphyrinogen decarboxylase: hemE.
  Fe2+ => Fe3+. Oxygen + 4 Fe2+ + 4 H+ <=> 4 Fe3+ + 2 H2O (R00078, EC 1.16.3.1). Catalysed by bacterioferritin: bfr (MTZ49_03545), bfr (MTZ49_05180).
  Heme => Heme O. Heme + H2O + trans,trans-Farnesyl diphosphate <=> Heme O + Diphosphate (R07411, EC 2.5.1.141). Catalysed by heme o synthase: cyoE (MTZ49_03075).
  Cob(I)alamin => Cobamide coenzyme. ATP + Cob(I)alamin <=> Triphosphate + Cobamide coenzyme (R01492, EC 2.5.1.154). Catalysed by ethanolamine utilization cobalamin adenosyltransferase: eutT (MTZ49_13840).

Modules complete in this genome
  Cobalamin biosynthesis, cobyrinate a,c-diamide => cobalamin (M00122)
